Phytohormone action > brassinosteroid > biosynthesis > steroid 3-dehydrogenase (CPD)
Trifolium pratense, MapMan bin assignment (PLAZA 5.0)

Identifier: 11.3.1.2
Parent bin: Phytohormone action > brassinosteroid > biosynthesis

Genes assigned to this bin (2):
- TPR.G38374
- TPR.G2558
